Cysteine biosynthesis I

Organism: Aegilops umbellulata
Source: Plant Reactome R-AUM-1119331; GO: L-cysteine biosynthetic process (GO:0019344)

Inferred computationally, by protein orthology, from the curated rice pathway; names of forms and residue numbers follow that pathway's proteins.

Part of: Amino acid biosynthesis

Steps in order:

Step 1. Serine O-acetyltransferase
L-Ser + Ac-CoA → OAcSer + CoA-SH
Takes place in: cytosol
Enzyme or catalyst: Serine O-acetyltransferase, L-serine O-acetyltransferase activity (EC 2.3.1.30)
Where:
  L-Ser = L-serine zwitterion
  Ac-CoA = acetyl-CoA(4-)
  OAcSer = O-acetyl-L-serine
  CoA-SH = coenzyme A(4-)
  Serine O-acetyltransferase = any of AeUmb.TA1851.r1.3UG0018970, AeUmb.TA1851.r1.5UG0049650, AeUmb.TA1851.r1.4UG0037730, AeUmb.TA1851.r1.6UG0041650
Next: step 2

Step 2. Cysteine synthase
OAcSer + H2S → L-Cys + CH3COO-
Takes place in: cytosol
Enzyme or catalyst: Cysteine synthase, cysteine synthase activity (EC 2.5.1.47)
Where:
  H2S = hydrosulfide
  L-Cys = L-cysteine zwitterion
  CH3COO- = acetic acid
  Cysteine synthase = any of Homologues of cysteine synthase (LOC_OS12G42980.1), AeUmb.TA1851.r1.7UG0048040
  Homologues of cysteine synthase (LOC_OS12G42980.1) = any of AeUmb.TA1851.r1.5UG0002440, AeUmb.TA1851.r1.5UG0002450

Genes (7): AeUmb.TA1851.r1.3UG0018970, AeUmb.TA1851.r1.4UG0037730, AeUmb.TA1851.r1.5UG0002440, AeUmb.TA1851.r1.5UG0002450, AeUmb.TA1851.r1.5UG0049650, AeUmb.TA1851.r1.6UG0041650, AeUmb.TA1851.r1.7UG0048040